# Solute transport > carrier-mediated transport > BART superfamily > BASS family > 2-keto acid transporter (BAT)

Organism: Magnolia biondii
Source: MapMan bin assignment (PLAZA 5.0)

Genes assigned to this bin (7):
MBI02_g32396_MAGBIO, MBI04_g32263_MAGBIO, MBI17_g42497_MAGBIO, MBI02_g32395_MAGBIO, MBI07_g00629_MAGBIO, MBI01_g45790_MAGBIO, MBI09_g28076_MAGBIO

Identifier: 24.2.5.1.1
Parent bin: Solute transport > carrier-mediated transport > BART superfamily > BASS family
